AMP biosynthesis via de novo pathway in Prauserella muralis

Class: Purine metabolism. Proteins placed by automatic annotation (unreviewed entries).

Sub-pathway: AMP from IMP
Step 1 of 2: adenylosuccinate synthase (EC 6.3.4.4). Genes: purA (BAY60_03640, A0A2V4BBQ6)
  IMP + L-aspartate + GTP = N(6)-(1,2-dicarboxyethyl)-AMP + GDP + phosphate + 2 H(+) [RHEA:15753]
Step 2 of 2: adenylosuccinate lyase (EC 4.3.2.2). Genes: BAY60_03540 (A0A2V4BLG0)
  N(6)-(1,2-dicarboxyethyl)-AMP = fumarate + AMP [RHEA:16853]
  (2S)-2-[5-amino-1-(5-phospho-beta-D-ribosyl)imidazole-4-carboxamido]succinate = 5-amino-1-(5-phospho-beta-D-ribosyl)imidazole-4-carboxamide + fumarate [RHEA:23920]
